Pathway: Butanoate metabolism - Borrelia chilensis
KEGG pathway bchi00650
Organism: Borrelia chilensis (Prokaryotes > Bacteria > Spirochaetota > Borreliella)
The steps and any description are KEGG's general ones. This genome's genes are matched to them by orthology.
Class: Metabolism > Carbohydrate metabolism

Reactions:
- Acetyl-CoA <=> Acetoacetyl-CoA. 2 Acetyl-CoA <=> CoA + Acetoacetyl-CoA (R00238, EC 2.3.1.9). Catalysed by acetyl-CoA C-acetyltransferase: OY14_00530.
- Acetoacetyl-CoA + Acetyl-CoA => (S)-3-Hydroxy-3-methylglutaryl-CoA. (S)-3-Hydroxy-3-methylglutaryl-CoA + CoA <=> Acetyl-CoA + H2O + Acetoacetyl-CoA (R01978, EC 2.3.3.10). Catalysed by hydroxymethylglutaryl-CoA synthase: OY14_03420.
